Protein glycosylation in Thiocystis violascens DSM 198

Class: Protein modification. Proteins placed by automatic annotation (unreviewed entries).

Other members. Genes: Thivi_0878 (I3Y7E8), Thivi_0879 (I3Y7E9)
